UMP biosynthesis via de novo pathway in Candidatus Ruthia magnifica str. Cm (Calyptogena magnifica)

Class: Pyrimidine metabolism. Proteins placed by automatic annotation (unreviewed entries).

Sub-pathway: (S)-dihydroorotate from bicarbonate
Step 1 of 3: carbamoyl-phosphate synthase (glutamine-hydrolyzing) (EC 6.3.5.5); glutaminase (EC 3.5.1.2). Genes: carA (Rmag_0877, A1AXD5)
  hydrogencarbonate + L-glutamine + 2 ATP + H2O = carbamoyl phosphate + L-glutamate + 2 ADP + phosphate + 2 H(+) [RHEA:18633]
  L-glutamine + H2O = L-glutamate + NH4(+) [RHEA:15889]
Step 1 of 3: carbamoyl-phosphate synthase (glutamine-hydrolyzing) (EC 6.3.5.5); carbamoyl-phosphate synthase (ammonia) (EC 6.3.4.16). Genes: carB (Rmag_0875, A1AXD3)
  hydrogencarbonate + L-glutamine + 2 ATP + H2O = carbamoyl phosphate + L-glutamate + 2 ADP + phosphate + 2 H(+) [RHEA:18633]
  hydrogencarbonate + NH4(+) + 2 ATP = carbamoyl phosphate + 2 ADP + phosphate + 2 H(+) [RHEA:18029]
Step 3 of 3: dihydroorotase (EC 3.5.2.3). Genes: pyrC (Rmag_0015, A1AV62)
  (S)-dihydroorotate + H2O = N-carbamoyl-L-aspartate + H(+) [RHEA:24296]

Sub-pathway: UMP from orotate
Step 2 of 2: orotidine-5'-phosphate decarboxylase (EC 4.1.1.23). Genes: Rmag_0432 (A1AW84)
  orotidine 5'-phosphate + H(+) = UMP + CO2 [RHEA:11596]

Not placed at a step:
Member. Genes: pyrD (Rmag_0006, A1AV53)
  (S)-dihydroorotate + A = orotate + AH2 [RHEA:18073]
